Organism: Trichogramma brassicae. Proteins placed by automatic annotation (unreviewed entries).

Member: cholesterol 7-desaturase (EC 1.14.19.21). Genes: TBRA_LOCUS12603 (A0A6H5IU54)
  cholesterol + NADH + O2 + H(+) = 7-dehydrocholesterol + NAD(+) + 2 H2O [RHEA:51644]
  cholesterol + NADPH + O2 + H(+) = 7-dehydrocholesterol + NADP(+) + 2 H2O [RHEA:45024]

Pathway: dafachronic acid biosynthesis (steroid hormone biosynthesis) in Trichogramma brassicae.
